Pathway: Base excision repair - Lactobacillus johnsonii DPC 6026
KEGG pathway ljh03410
Organism: Lactobacillus johnsonii DPC 6026 (Prokaryotes > Bacteria > Bacilli > Lactobacillus)
Genes are placed on KEGG's reference pathway by orthology. The organism may not use every step.
Class: Genetic Information Processing > Replication and repair

Base excision repair (BER) is the predominant DNA damage repair pathway for the processing of small base lesions, derived from oxidation and alkylation damages. BER is normally defined as DNA repair initiated by lesion-specific DNA glycosylases and completed by either of the two sub-pathways: short-patch BER where only one nucleotide is replaced and long-patch BER where 2-13 nucleotides are replaced. Each sub-pathway of BER relies on the formation of protein complexes that assemble at the site of the DNA lesion and facilitate repair in a coordinated fashion. This process of complex formation appears to provide an increase in specificity and efficiency to the BER pathway, thereby facilitating the maintenance of genome integrity by preventing the accumulation of highly toxic repair intermediates.

## Genes
- LJP_0964: putative endonuclease III [K10773; EC 3.2.2.-, 4.2.99.18]
- LJP_1269c: uracil-DNA glycosylase [K03648; EC 3.2.2.27]
- LJP_0095c: 3-methyladenine DNA glycosylase [K03652; EC 3.2.2.21]
- LJP_1392c: formamidopyrimidine-DNA glycosylase [K10563; EC 3.2.2.23, 4.2.99.18]
- LJP_0515: 3-methyladenine DNA glycosylase [K01246; EC 3.2.2.20]
- LJP_0716: DNA polymerase [K21929; EC 3.2.2.27]
- LJP_1598c: exodeoxyribonuclease A [K01142; EC 3.1.11.2]
- LJP_0043: exodeoxyribonuclease III [K01142; EC 3.1.11.2]
- LJP_1393c: DNA polymerase I [K02335; EC 2.7.7.7]
- LJP_0754: hypothetical protein [K07462; EC 3.1.-.-]
- LJP_1470c: NAD-dependent DNA ligase [K01972; EC 6.5.1.2]
